N(7)-methylguanine-tRNA biosynthesis in Fructilactobacillus florum 8D

Class: tRNA modification. Proteins placed by automatic annotation (unreviewed entries).

Member: tRNA (guanine(46)-N(7))-methyltransferase (EC 2.1.1.33). Genes: trmB (B808_897, W9EGK5)
  guanosine(46) in tRNA + S-adenosyl-L-methionine = N(7)-methylguanosine(46) in tRNA + S-adenosyl-L-homocysteine [RHEA:42708]
